# Cellular respiration > tricarboxylic acid cycle > succinyl-CoA ligase heterodimer

Organism: Brassica rapa
Source: MapMan bin assignment (PLAZA 5.0)

Cellular respiration > tricarboxylic acid cycle > succinyl-CoA ligase heterodimer > subunit alpha (4):
- BraA02t04948Z
- BraA10t44885Z
- BraA03t09721Z
- BraA03t13755Z

Cellular respiration > tricarboxylic acid cycle > succinyl-CoA ligase heterodimer > subunit beta (2):
BraA07t27822Z BraA09t37039Z

Identifier: 2.3.5
Parent bin: Cellular respiration > tricarboxylic acid cycle
Child terms with annotated genes: Cellular respiration > tricarboxylic acid cycle > succinyl-CoA ligase heterodimer > subunit alpha (4); Cellular respiration > tricarboxylic acid cycle > succinyl-CoA ligase heterodimer > subunit beta (2)
